# Protein modification > phosphorylation > TKL protein kinase superfamily > protein kinase (L-lectin)

Organism: Avicennia marina
Source: MapMan bin assignment (PLAZA 5.0)

Genes assigned to this bin (15):
MSTRG.15883, MSTRG.272, MSTRG.23162, MSTRG.3513, MSTRG.8268, MSTRG.26716, MSTRG.5643, MSTRG.5728, MSTRG.5645, MSTRG.19145, MSTRG.14702, MSTRG.14488, MSTRG.13021, MSTRG.19071, MSTRG.23407

Identifier: 18.4.1.19
Parent bin: Protein modification > phosphorylation > TKL protein kinase superfamily
